CTP biosynthesis via de novo pathway in Gallibacterium salpingitidis

Class: Pyrimidine metabolism. Proteins placed by automatic annotation (unreviewed entries).

Sub-pathway: UDP from UMP (UMPK route)
Step 1 of 1: UMP kinase (EC 2.7.4.22). Genes: pyrH (QS62_08320, A0A1A7NT91)
  UMP + ATP = UDP + ADP [RHEA:24400]

Sub-pathway: CTP from UDP
Step 2 of 2: CTP synthase (glutamine hydrolyzing) (EC 6.3.4.2). Genes: pyrG (QS62_07230, A0A1A7NX18)
  UTP + L-glutamine + ATP + H2O = CTP + L-glutamate + ADP + phosphate + 2 H(+) [RHEA:26426]
  UTP + NH4(+) + ATP = CTP + ADP + phosphate + 2 H(+) [RHEA:16597]
  L-glutamine + H2O = L-glutamate + NH4(+) [RHEA:15889]
